Organism: Actinacidiphila bryophytorum DS3, genome GCF_024927965.1 (Actinomycetota); 1 of 7 orthologous groups of one pathway present.

- DotG, Type IVB secretion/DNA transfer system protein DotG/IcmE, contains pentapeptide repeats (COG1357): NYE86_RS27985 (WP_259441381.1, 347 aa), NYE86_RS28615 (WP_259441487.1, 237 aa)
Not found in this genome: DotC (COG6034), DotD (COG6035), DotE (COG6036), DotF (COG6037), DotH (COG6038), DotN (COG6039)

Pathway or system: Type IVB secretion/DNA transfer system.
